A KEGG organism pathway
Organism: Canis lupus familiaris (dog) (Eukaryotes > Animals > Mammals > Carnivora)
Projected from a reference pathway through KEGG orthologs, so not all of it need apply to this organism.

## Interactions and regulation (reference wiring, genes placed by orthology)
  C2 activates C3.
  C3 activates C3AR1.
  C3AR1 indirectly activates NFKB1/RELA.
  NFKB1/RELA has lost its interaction with NFKBIA.
  NFKB1/RELA induces expression of TNF, IL1B, IL6, IL12A/IL12B and CXCL8.
  481722 [C4] activates C3.
  C5 activates C5AR1.
  C5AR1 indirectly activates NFKB1/RELA.
  CD14 activates TLR4.
  TLR4 activates the complex of MYD88 + TIRAP.
  Ethanol activates C1QA/C1QB/C1QC.
  Ethanol indirectly activates IL17A.
  IL17A activates the complex of IL17RA + IL17RC.
  The complex of IL17RA + IL17RC indirectly activates NFKBIA.
  The complex of LY96 + TLR4 activates TICAM1.
  TICAM1 activates the complex of TRAF3 + TRAF6.
  MYD88 activates the complex of IRAK1 + IRAK4.
  The complex of IRAK1 + IRAK4 activates TRAF6.
  TRAF6 activates the complex of MAP3K7 + TAB1 + TAB2.
  The complex of MAP3K7 + TAB1 + TAB2 activates CHUK/IKBKB by phosphorylation.
  CHUK/IKBKB phosphorylates NFKBIA.
  TRAF3 activates the complex of TBK1 + IKBKE.
  The complex of TBK1 + IKBKE activates IRF3 by phosphorylation.
  IRF3 induces expression of IFNA5 group (IFNA5, IFNA6, IFNA7, IFNA8, 100682977 [IFNA], 100683045 [IFNA], 100683567 [IFNA], 100685213 [IFNA], 100686162 [IFNA], 100688005 [IFNA], 100688084 [IFNA], 611406 [IFNA]) and IFNB1.
  NFKB1/RELA induces expression of 119874472 [CXCL1_2_3]/119876918 [CXCL1_2_3].
  FASLG activates FAS.
  FAS activates FADD.
  FADD activates CASP8.
  CASP8 activates CASP3.
  TNF activates TNFRSF1A.
  TNFRSF1A activates the complex of FADD + TRADD and the complex of RIPK1 + TRADD.
  TNFRSF1A indirectly activates SREBF1.
  The complex of FADD + TRADD activates CASP8.
  The complex of RIPK1 + TRADD activates the complex of MAP3K7 + TAB3 + TAB2.
  The complex of MAP3K7 + TAB3 + TAB2 activates CHUK/IKBKB by phosphorylation.
  SREBF1 indirectly activates SREBF1.
  SREBF1 induces expression of FASN, ACACA, SCD/SCD5 and LPIN1/LPIN3/LPIN2.
  LPIN1/LPIN3/LPIN2 activates the complex of PPARA + PPARGC1A.
  LPIN1/LPIN3/LPIN2 inhibits SREBF1.
  The complex of PPARA + PPARGC1A induces expression of CPT1A, ACADVL, ACADM, ACOX1/ACOX3 and FABP1.
  ADIPOQ activates ADIPOR2/ADIPOR1.
  ADIPOR2/ADIPOR1 indirectly activates Calcium cation.
  Calcium cation activates CAMKK2.
  CAMKK2 activates PRKAA1 group (PRKAA1, PRKAA2, PRKAB2, PRKAB1, PRKAG2, PRKAG1, PRKAG3) by phosphorylation.
  PRKAA1 group activates PPARGC1A and MLYCD by phosphorylation.
  PRKAA1 group inhibits ACACB and ACACA by phosphorylation.
  PRKAA1 group activates NAD+.
  PRKAA1 group indirectly inhibits SREBF1.
  NAD+ activates SIRT1.
  Ethanol indirectly activates MIR217.
  Ethanol indirectly inhibits ADIPOR2/ADIPOR1 and PRKAA1 group.
  Ethanol activates NOX4.
  MIR217 indirectly inhibits SIRT1 and TRA2B/TRA2A.
  TRA2B/TRA2A activates LPIN1/LPIN3/LPIN2.
  NOX4 activates Reactive oxygen species.
  Reactive oxygen species inhibits AKT3/AKT2/AKT1.
  Reactive oxygen species activates MAP3K5, MAP2K3/MAP2K6 and MAP3K14.
  MAP3K5 activates MAP2K4/MAP2K7.
  MAP2K4/MAP2K7 activates MAPK9/MAPK8/MAPK10 by phosphorylation.
  AKT3/AKT2/AKT1 activates CTNNB1 by phosphorylation.
  AKT3/AKT2/AKT1 inhibits GSK3B by phosphorylation.
  GSK3B inhibits CTNNB1 by phosphorylation.
  CTNNB1 activates TCF7 group (TCF7, TCF7L1, TCF7L2, LEF1).
  TCF7 group induces expression of CCND1.
  MAP2K3/MAP2K6 activates MAPK14 group (MAPK14, MAPK11, MAPK12, MAPK13).
  MAP3K14 activates CHUK/IKBKB.
  NFKBIA has lost its interaction with RELA/NFKB1.
  Acetaldehyde indirectly inhibits PRKAA1 group.
  Malonyl-CoA inhibits CPT1A/CPT1B/CPT1C.
  Reactive oxygen species indirectly inhibits PRKAA1 group.

## Genes
  ADH5 (609781): alcohol dehydrogenase class-3 [K00121; EC 1.1.1.284, 1.1.1.1]
  ALDH3A2 (100688308): aldehyde dehydrogenase family 3 member A2 isoform X14 [K00128; EC 1.2.1.3]
  ALDH1B1 (481620): aldehyde dehydrogenase X, mitochondrial [K00128; EC 1.2.1.3]
  ALDH16A1 (610267): aldehyde dehydrogenase family 16 member A1 [K00128; EC 1.2.1.3]
  ALDH2 (610941): aldehyde dehydrogenase, mitochondrial [K00128; EC 1.2.1.3]
  ALDH9A1 (478991): 4-trimethylaminobutyraldehyde dehydrogenase [K00149; EC 1.2.1.47, 1.2.1.3]
  ACOX1 (483322): peroxisomal acyl-coenzyme A oxidase 1 isoform X2 [K00232; EC 1.3.3.6]
  ACOX3 (488790): peroxisomal acyl-coenzyme A oxidase 3 [K00232; EC 1.3.3.6]
  ACADM (490207): medium-chain specific acyl-CoA dehydrogenase, mitochondrial [K00249; EC 1.3.8.7]
  SCD (486839): acyl-CoA desaturase [K00507; EC 1.14.19.1]
  SCD5 (487831): stearoyl-CoA desaturase 5 [K00507; EC 1.14.19.1]
  FASN (483378): fatty acid synthase [K00665; EC 2.3.1.85]
  C2 (474853): complement C2 isoform X1 [K01332; EC 3.4.21.43]
  MLYCD (489688): malonyl-CoA decarboxylase, mitochondrial [K01578; EC 4.1.1.9]
  ACACB (100685468): acetyl-CoA carboxylase 2 isoform X1 [K01946; EC 6.4.1.2, 6.3.4.14, 2.1.3.15]
  CTNNB1 (477032): catenin beta-1 [K02105]
  CASP3 (403567): caspase-3 isoform X2 [K02187; EC 3.4.22.56]
  FADD (611694): FAS-associated death domain protein isoform X1 [K02373]
  NFKB1 (442859): nuclear factor NF-kappa-B p105 subunit [K02580]
  TCF7 (481506): LOW QUALITY PROTEIN: transcription factor 7 [K02620]
  RIPK1 (102152063): receptor-interacting serine/threonine-protein kinase 1 isoform X1 [K02861; EC 2.7.11.1]
  GSK3B (478575): glycogen synthase kinase-3 beta isoform X13 [K03083; EC 2.7.11.26]
  TNF (403922): tumor necrosis factor [K03156]
  TNFRSF1A (403634): tumor necrosis factor receptor superfamily member 1A isoform X5 [K03158]
  TRADD (611262): tumor necrosis factor receptor type 1-associated DEATH domain protein isoform X2 [K03171]
  TRAF3 (490867): TNF receptor-associated factor 3 [K03174]
  TRAF6 (100688110): TNF receptor-associated factor 6 [K03175; EC 2.3.2.27]
  C1QA (478194): complement C1q subcomponent subunit A [K03986]
  C1QB (487381): complement C1q subcomponent subunit B [K03987]
  C1QC (487382): complement C1q subcomponent subunit C [K03988]
  481722: complement C4-A isoform X1 [K03989]
  C3 (476728): complement C3 [K03990]
  C5 (474816): complement C5 isoform X1 [K03994]
  C3AR1 (486704): C3a anaphylatoxin chemotactic receptor [K04009]
  C5AR1 (442974): C5a anaphylatoxin chemotactic receptor 1 [K04010]
  FASLG (442968): tumor necrosis factor ligand superfamily member 6 [K04389]
  FAS (486469): tumor necrosis factor receptor superfamily member 6 isoform X2 [K04390]
  CD14 (607076): monocyte differentiation antigen CD14 [K04391]
  CASP8 (488473): caspase-8 [K04398; EC 3.4.22.61]
  TAB1 (481245): TGF-beta-activated kinase 1 and MAP3K7-binding protein 1 isoform X1 [K04403]
  TAB2 (484028): TGF-beta-activated kinase 1 and MAP3K7-binding protein 2 isoform X2 [K04404]
  MAP3K5 (476215): mitogen-activated protein kinase kinase kinase 5 [K04426; EC 2.7.11.25]
  MAP3K7 (102156745): mitogen-activated protein kinase kinase kinase 7 isoform X1 [K04427; EC 2.7.11.25]
  MAP2K4 (489508): dual specificity mitogen-activated protein kinase kinase 4 isoform X1 [K04430; EC 2.7.12.2]
  MAP2K7 (485004): dual specificity mitogen-activated protein kinase kinase 7 isoform X1 [K04431; EC 2.7.12.2]
  MAP2K3 (489547): dual specificity mitogen-activated protein kinase kinase 3 [K04432; EC 2.7.12.2]
  MAP2K6 (480454): dual specificity mitogen-activated protein kinase kinase 6 isoform X1 [K04433; EC 2.7.12.2]
  MAPK9 (474652): mitogen-activated protein kinase 9 isoform X4 [K04440; EC 2.7.11.24]
  MAPK8 (477746): mitogen-activated protein kinase 8 isoform X1 [K04440; EC 2.7.11.24]
  MAPK10 (478464): mitogen-activated protein kinase 10 isoform X1 [K04440; EC 2.7.11.24]
  MAPK14 (403856): mitogen-activated protein kinase 14 [K04441; EC 2.7.11.24]
  MAPK11 (607019): mitogen-activated protein kinase 11 isoform X2 [K04441; EC 2.7.11.24]
  MAPK12 (607023): mitogen-activated protein kinase 12 isoform X1 [K04441; EC 2.7.11.24]
  MAPK13 (612821): mitogen-activated protein kinase 13 [K04441; EC 2.7.11.24]
  AKT3 (442964): RAC-gamma serine/threonine-protein kinase isoform X8 [K04456; EC 2.7.11.1]
  AKT2 (449021): RAC-beta serine/threonine-protein kinase [K04456; EC 2.7.11.1]
  AKT1 (490878): RAC-alpha serine/threonine-protein kinase [K04456; EC 2.7.11.1]
  MAP3K14 (490926): mitogen-activated protein kinase kinase kinase 14 [K04466; EC 2.7.11.25]
  CHUK (477796): inhibitor of nuclear factor kappa-B kinase subunit alpha isoform X3 [K04467; EC 2.7.11.10]
  TCF7L1 (612070): transcription factor 7-like 1 isoform X1 [K04490]
  TCF7L2 (486894): transcription factor 7-like 2 isoform X22 [K04491]
  LEF1 (478507): lymphoid enhancer-binding factor 1 isoform X1 [K04492]
  CCND1 (449028): G1/S-specific cyclin-D1 [K04503]
  IL1B (403974): interleukin-1 beta [K04519]
  MYD88 (477024): myeloid differentiation primary response protein MyD88 [K04729]
  IRAK1 (492247): interleukin-1 receptor-associated kinase 1 isoform X1 [K04730; EC 2.7.11.1]
  IRAK4 (486601): interleukin-1 receptor-associated kinase 4 isoform X2 [K04733; EC 2.7.11.1]
  NFKBIA (480291): NF-kappa-B inhibitor alpha [K04734]
  RELA (483729): transcription factor p65 isoform X2 [K04735]
  IL17RA (486759): interleukin-17 receptor A isoform X1 [K05164]
  IL17RC (610118): interleukin-17 receptor C isoform X2 [K05166]
  102156842: lipopolysaccharide-binding protein-like isoform X4 [K05399]
  LBP (485869): lipopolysaccharide-binding protein [K05399]
  LY96 (610524): lymphocyte antigen 96 isoform X2 [K05400]
  TIRAP (609544): toll/interleukin-1 receptor domain-containing adapter protein isoform X1 [K05403]
  IL6 (403985): interleukin-6 precursor [K05405]
  IL12A (403977): interleukin-12 subunit alpha precursor [K05406]
  TBK1 (481145): serine/threonine-protein kinase TBK1 isoform X2 [K05410; EC 2.7.11.10]
  IRF3 (476412): interferon regulatory factor 3 isoform X2 [K05411]
  100682977: interferon alpha-1/2 isoform X5 [K05414]
  100683045: LOW QUALITY PROTEIN: interferon alpha-1/2 isoform X5 [K05414]
  100683567: interferon alpha-1/2-like isoform X1 [K05414]
  100685213: interferon alpha-1/2 [K05414]
  100686162: interferon alpha-2-like [K05414]
  100688005: interferon alpha-1/2 [K05414]
  100688084: interferon alpha-1/2 isoform X1 [K05414]
  IFNA5 (442934): interferon alpha-3 precursor [K05414]
  IFNA6 (444848): interferon, alpha 6 [K05414]
  IFNA7 (474181): interferon alpha-1/2 precursor [K05414]
  IFNA8 (474182): interferon, alpha 8 [K05414]
  611406: interferon alpha-1/2-like isoform X1 [K05414]
  IFNB1 (481558): interferon beta precursor [K05415]
  IL12B (403976): interleukin-12 subunit beta precursor [K05425]
  IL17A (481837): interleukin-17A precursor [K05489]
  119874472: growth-regulated protein homolog gamma-like isoform X4 [K05505]
  119876918: growth-regulated protein homolog gamma-like isoform X3 [K05505]
  TICAM1 (611852): TIR domain-containing adapter molecule 1 isoform X5 [K05842]
  SREBF1 (403475): sterol regulatory element-binding protein 1 [K07197]
  PRKAA1 (479351): 5'-AMP-activated protein kinase catalytic subunit alpha-1 isoform X1 [K07198; EC 2.7.11.31]
  PRKAA2 (489571): 5'-AMP-activated protein kinase catalytic subunit alpha-2 isoform X2 [K07198; EC 2.7.11.31]
  PRKAB2 (100856379): 5'-AMP-activated protein kinase subunit beta-2 isoform X1 [K07199]
  PRKAB1 (486295): 5'-AMP-activated protein kinase subunit beta-1 [K07199]
  PRKAG2 (475546): 5'-AMP-activated protein kinase subunit gamma-2 isoform X1 [K07200]
  PRKAG1 (486559): 5'-AMP-activated protein kinase subunit gamma-1 isoform X1 [K07200]
  PRKAG3 (488526): 5'-AMP-activated protein kinase subunit gamma-3 isoform X1 [K07200]
  FOXO1 (477295): forkhead box protein O1 [K07201]
  PPARGC1A (479127): peroxisome proliferator-activated receptor gamma coactivator 1-alpha isoform X3 [K07202]
  IKBKB (482839): inhibitor of nuclear factor kappa-B kinase subunit beta isoform X1 [K07209; EC 2.7.11.10]
  IKBKE (478950): inhibitor of nuclear factor kappa-B kinase subunit epsilon isoform X1 [K07211; EC 2.7.11.10]
  PPARA (403654): peroxisome proliferator-activated receptor alpha [K07294]
  ADIPOQ (403625): adiponectin precursor [K07296]
  ADIPOR2 (477732): adiponectin receptor protein 2 isoform X1 [K07297]
  ADIPOR1 (479995): adiponectin receptor protein 1 [K07297]
  CAMKK2 (486263): calcium/calmodulin-dependent protein kinase kinase 2 isoform X1 [K07359; EC 2.7.11.17]
  CYP2E1 (415128): cytochrome P450 2E1 [K07415; EC 1.14.14.-]
  FABP1 (403619): fatty acid-binding protein 1, liver [K08750]
  CPT1A (403583): carnitine O-palmitoyltransferase 1, liver isoform [K08765; EC 2.3.1.21]
  FOXO3 (481954): forkhead box protein O3 [K09408]
  ACADVL (489463): very long-chain specific acyl-CoA dehydrogenase, mitochondrial [K09479; EC 1.3.8.9]
  CXCL8 (403850): interleukin-8 precursor [K10030]
  TLR4 (403417): toll-like receptor 4 precursor [K10160]
  ACACA (491130): acetyl-CoA carboxylase 1 isoform X1 [K11262; EC 6.4.1.2, 6.3.4.14, 2.1.3.15]
  SIRT1 (489012): NAD-dependent protein deacetylase sirtuin-1 isoform X2 [K11411; EC 2.3.1.286]
  TAB3 (491807): TGF-beta-activated kinase 1 and MAP3K7-binding protein 3 isoform X1 [K12793]
  TRA2B (478663): transformer-2 protein homolog beta isoform X2 [K12897]
  TRA2A (482358): transformer-2 protein homolog alpha isoform X2 [K12897]
  100856533: alcohol dehydrogenase E chain [K13951; EC 1.1.1.1]
  ADH4 (478487): all-trans-retinol dehydrogenase [NAD(+)] ADH4 [K13980; EC 1.1.1.1]
  ALDH7A1 (481486): alpha-aminoadipic semialdehyde dehydrogenase [K14085; EC 1.2.1.31, 1.2.1.8, 1.2.1.3]
  LPIN1 (475670): phosphatidate phosphatase LPIN1 isoform X4 [K15728; EC 3.1.3.4]
  LPIN3 (485876): phosphatidate phosphatase LPIN3 isoform X3 [K15728; EC 3.1.3.4]
  LPIN2 (607640): phosphatidate phosphatase LPIN2 isoform X1 [K15728; EC 3.1.3.4]
  MIR217 (100885989): cfa-miR-217 [K17125]
  CPT1B (481184): carnitine O-palmitoyltransferase 1, muscle isoform isoform X1 [K19523; EC 2.3.1.21]
  CPT1C (100856778): carnitine O-palmitoyltransferase 1, brain isoform isoform X1 [K19524; EC 2.3.1.21]
  NOX4 (485144): NADPH oxidase 4 [K21423; EC 1.6.3.-]

This pathway is Alcoholic liver disease - Canis lupus familiaris (dog).
KEGG pathway cfa04936
Class: Human Diseases > Endocrine and metabolic disease

Alcoholic liver disease (ALD) refers to the damages to the liver and its functions due to alcohol overconsumption. It ranges from simple steatosis to steatohepatitis, cirrhosis, and even hepatocellular carcinoma. Alcohol consumption promotes liver inflammation by increasing the translocation of gut-derived endotoxins to the portal circulation and activating Kupffer cells to produce TNF-alpha through the LPS/Toll like receptor (TLR) 4 pathways. TNF-alpha induces hepatocellular damage. When alcohol intake is chronic and heavy, steatosis is caused via generation of acetaldehyde, reactive oxygen species (ROS) and ER stress. ROS inhibits key hepatic transcriptional regulators such as AMP-activated kinase (AMPK) and peroxisome proliferator-activated receptor alpha (PPAR-alpha), which are responsible for fatty acid oxidation and export via ACC and CPT-1. The blockade of AMPK also leads to overexpression of SREBP-1, resulting in an increase of de novo lipogenesis. Moreover, excessive intracellular ROS production induced by ethanol and its metabolite have a critical role in ethanol-induced apoptosis, which may be the critical process in the exacerbation of ALD. It is inferred that the apoptotic signal derived from ROS that was produced by NOX, is mainly transduced through the JNK and p38 MAPK pathways.
